Pathway: Thiamine metabolism - Lacipirellula limnantheis
KEGG pathway llh00730
Organism: Lacipirellula limnantheis (Prokaryotes > Bacteria > Planctomycetota > Lacipirellula)
Derived from the reference map by orthology, which does not show that the pathway is active here.
Class: Metabolism > Metabolism of cofactors and vitamins

[Thiamine biosynthesis, prokaryotes, AIR (+ DXP/tyrosine) => TMP/TPP (module M00127, partly present)]
1. Sulfur-carrier protein => Adenylyl-[sulfur-carrier protein]. Sulfur-carrier protein + ATP <=> Adenylyl-[sulfur-carrier protein] + Diphosphate (R07459, EC 2.7.7.73). Catalysed by sulfur carrier protein ThiS adenylyltransferase: I41_09140.
2. Adenylyl-[sulfur-carrier protein] => Thiocarboxy-[sulfur-carrier protein]. Reaction R07461. No gene is listed for this step.
3. New starting compound: L-Tyrosine => Iminoglycine. Reaction R10246. No gene is listed for this step.
4. 1-Deoxy-D-xylulose 5-phosphate + Iminoglycine + Thiocarboxy-[sulfur-carrier protein] => 2-[(2R,5Z)-2-Carboxy-4-methylthiazol-5(2H)-ylidene]ethyl phosphate. 1-Deoxy-D-xylulose 5-phosphate + Iminoglycine + Thiocarboxy-[sulfur-carrier protein] <=> 2-[(2R,5Z)-2-Carboxy-4-methylthiazol-5(2H)-ylidene]ethyl phosphate + Sulfur-carrier protein + 2 H2O (R10247, EC 2.8.1.10). Catalysed by thiazole synthase: thiG (I41_45160).
5. 2-[(2R,5Z)-2-Carboxy-4-methylthiazol-5(2H)-ylidene]ethyl phosphate => 2-(2-Carboxy-4-methylthiazol-5-yl)ethyl phosphate. Reaction R09977. No gene is listed for this step.
6. New starting compound: Aminoimidazole ribotide => 4-Amino-2-methyl-5-(phosphooxymethyl)pyrimidine. Aminoimidazole ribotide + S-Adenosyl-L-methionine <=> 4-Amino-2-methyl-5-(phosphooxymethyl)pyrimidine + 5'-Deoxyadenosine + L-Methionine + Formate + CO (R03472, EC 4.1.99.17). Catalysed by phosphomethylpyrimidine synthase: thiC (I41_35840).
7. 4-Amino-2-methyl-5-(phosphooxymethyl)pyrimidine => 4-Amino-5-hydroxymethyl-2-methylpyrimidine diphosphate. Reaction R04509. No gene is listed for this step.
8. 4-Amino-5-hydroxymethyl-2-methylpyrimidine diphosphate + 2-(2-Carboxy-4-methylthiazol-5-yl)ethyl phosphate => Thiamin monophosphate. 4-Amino-5-hydroxymethyl-2-methylpyrimidine diphosphate + 2-(2-Carboxy-4-methylthiazol-5-yl)ethyl phosphate <=> Thiamin monophosphate + Diphosphate + CO2 (R10712, EC 2.5.1.3). Catalysed by thiamine-phosphate pyrophosphorylase: thiE (I41_45500).
9. Thiamin monophosphate => Thiamin diphosphate. ATP + Thiamin monophosphate <=> ADP + Thiamin diphosphate (R00617, EC 2.7.4.16). Catalysed by thiamine-monophosphate kinase: thiL (I41_20010).

[Further reactions]
- Thiamin monophosphate => Thiamine. Thiamin monophosphate + H2O <=> Thiamine + Orthophosphate (R02135, EC 3.1.3.1, 3.1.3.100). Catalysed by alkaline phosphatase: phoA_1 (I41_05280); ribosome biogenesis GTPase / thiamine phosphate phosphatase: rsgA (I41_19770).
- 4-Amino-5-hydroxymethyl-2-methylpyrimidine diphosphate + 4-Methyl-5-(2-phosphooxyethyl)thiazole => Thiamin monophosphate. 4-Amino-5-hydroxymethyl-2-methylpyrimidine diphosphate + 4-Methyl-5-(2-phosphooxyethyl)thiazole <=> Diphosphate + Thiamin monophosphate (R03223, EC 2.5.1.3). Catalysed by thiamine-phosphate pyrophosphorylase: thiE.
- Thiamin diphosphate => Thiamin monophosphate. Thiamin diphosphate + H2O <=> Thiamin monophosphate + Orthophosphate (R00615, EC 3.6.1.-). Catalysed by ribosome biogenesis GTPase / thiamine phosphate phosphatase: rsgA.
- Thiamin diphosphate => Thiamin triphosphate. Thiamin diphosphate + ADP <=> Thiamin triphosphate + AMP (R11319, EC 2.7.4.3). Catalysed by adenylate kinase: adk (I41_54400).
- D-Glyceraldehyde 3-phosphate + Pyruvate => 1-Deoxy-D-xylulose 5-phosphate. Pyruvate + D-Glyceraldehyde 3-phosphate <=> 1-Deoxy-D-xylulose 5-phosphate + CO2 (R05636, EC 2.2.1.7). Catalysed by 1-deoxy-D-xylulose-5-phosphate synthase: dxs (I41_35780).
- [Enzyme]-cysteine + L-Cysteine => [Enzyme]-S-sulfanylcysteine. [Enzyme]-cysteine + L-Cysteine <=> [Enzyme]-S-sulfanylcysteine + L-Alanine (R07460, EC 2.8.1.7). Catalysed by cysteine desulfurase: iscS (I41_22480), nifS (I41_55680).
